# Chromatin organisation > post-translational histone modification > histone lysine methylation > JmjC group histone demethylase activities > histone demethylase (KDM5)

Organism: Coffea canephora
Source: MapMan bin assignment (PLAZA 5.0)

Genes assigned to this bin (1):
- Cc08_g14660

Identifier: 12.3.3.8.2
Parent bin: Chromatin organisation > post-translational histone modification > histone lysine methylation > JmjC group histone demethylase activities
